Acetoin degradation in Rubrobacter xylanophilus

Class: Ketone degradation. Proteins placed by automatic annotation (unreviewed entries).

Other members. Genes: RxyAA322_03080 (A0A510HEU7)
